L-proline degradation into L-glutamate in Mucilaginibacter rubeus

Class: Amino-acid degradation. Proteins placed by automatic annotation (unreviewed entries).

Sub-pathway: L-glutamate from L-proline
Step 2 of 2: L-glutamate gamma-semialdehyde dehydrogenase (EC 1.2.1.88). Genes: pruA (DEO27_030060, A0A5C1I7Q8)
  L-glutamate 5-semialdehyde + NAD(+) + H2O = L-glutamate + NADH + 2 H(+) [RHEA:30235]
